Organism: Candidatus Accumulibacter adjunctus. Proteins placed by automatic annotation (unreviewed entries).

Member: aconitate hydratase (EC 4.2.1.3); 2-methylcitrate dehydratase (EC 4.2.1.79). Genes: prpD (AW08_02185, A0A011NS39)
  citrate = D-threo-isocitrate [RHEA:10336]
  (2S,3S)-2-methylcitrate = 2-methyl-cis-aconitate + H2O [RHEA:17725]

Pathway: propanoate degradation (organic acid metabolism) in Candidatus Accumulibacter adjunctus.
